Organism: Halopenitus persicus. Proteins placed by automatic annotation (unreviewed entries).

Sub-pathway: UDP-alpha-D-glucuronate from UDP-alpha-D-glucose
Step 1 of 1: UDP-glucose 6-dehydrogenase (EC 1.1.1.22). Genes: SAMN05216564_10940 (A0A1H3MDN0)
  UDP-alpha-D-glucose + 2 NAD(+) + H2O = UDP-alpha-D-glucuronate + 2 NADH + 3 H(+) [RHEA:23596]

Pathway: UDP-alpha-D-glucuronate biosynthesis (nucleotide-sugar biosynthesis) in Halopenitus persicus.
